Glycine biosynthesis in Absicoccus porci

Class: Amino-acid biosynthesis. Proteins placed by automatic annotation (unreviewed entries).

Sub-pathway: glycine from L-serine
Step 1 of 1: glycine hydroxymethyltransferase (EC 2.1.2.1). Genes: glyA (EDX97_01335, A0A3N0I2T5)
  (6R)-5,10-methylene-5,6,7,8-tetrahydrofolate + glycine + H2O = (6S)-5,6,7,8-tetrahydrofolate + L-serine [RHEA:15481]
